Organism: Mixta intestinalis. Proteins placed by automatic annotation (unreviewed entries).

Member. Genes: entD (C7M51_02063, A0A6P1Q028)
  apo-[aryl-carrier protein] + CoA = holo-[aryl-carrier protein] + adenosine 3',5'-bisphosphate + H(+) [RHEA:48404]
  apo-[peptidyl-carrier protein] + CoA = holo-[peptidyl-carrier protein] + adenosine 3',5'-bisphosphate + H(+) [RHEA:46228]

Pathway: enterobactin biosynthesis (siderophore biosynthesis) in Mixta intestinalis.
